Pentose phosphate pathway in Propionimicrobium PCR01-08-3

Genome GCF_030286045.1 (Actinomycetota); 7 of 8 orthologous groups present.

- Zwf, Glucose-6-phosphate dehydrogenase (COG0364; EC 1.1.1.49): QQ658_RS08720 (WP_286024478.1, 508 aa)
- Pgl, 6-phosphogluconolactonase (COG0363; EC 3.1.1.31): QQ658_RS03810 (WP_286026345.1, 292 aa), QQ658_RS07495 (WP_286024259.1, 262 aa), QQ658_RS08730 (WP_286024480.1, 246 aa), QQ658_RS09210 (WP_286024566.1, 255 aa)
- Gnd, 6-phosphogluconate dehydrogenase (COG0362; EC 1.1.1.44): QQ658_RS03685 (WP_286026321.1, 480 aa)
- Rpe, Ribulose-5-phosphate 3-epimerase (COG0036; EC 5.1.3.1): QQ658_RS06085 (WP_286026761.1, 221 aa)
- RpiB, Ribose 5-phosphate isomerase B (COG0698; EC 5.3.1.6): QQ658_RS03735 (WP_286026331.1, 153 aa), QQ658_RS05300 (WP_286026616.1, 146 aa), QQ658_RS10270 (WP_286024759.1, 155 aa), QQ658_RS10395 (WP_286024780.1, 158 aa)
- TktA, Transketolase (COG0021; EC 2.2.1.1): QQ658_RS03785 (WP_286026340.1, 662 aa), QQ658_RS09825 (WP_286024678.1, 687 aa)
- TalB, Transaldolase (COG0176; EC 2.2.1.2): QQ658_RS05240 (WP_286026604.1, 439 aa), QQ658_RS06380 (WP_286026815.1, 221 aa)
Not found in this genome: RpiA (COG0120)
